Pentose phosphate pathway in Clostridium gasigenes

Class: Carbohydrate degradation. Proteins placed by automatic annotation (unreviewed entries).

Sub-pathway: D-glyceraldehyde 3-phosphate and beta-D-fructose 6-phosphate from D-ribose 5-phosphate and D-xylulose 5-phosphate (non-oxidative stage)
Step 2 of 3: transaldolase (EC 2.2.1.2). Genes: tal (SAMN04488529_102375, A0A1H0QI40), tal (SAMN04488529_11310, A0A1H0UWD8)
  D-sedoheptulose 7-phosphate + D-glyceraldehyde 3-phosphate = D-erythrose 4-phosphate + beta-D-fructose 6-phosphate [RHEA:17053]
